Organism: Streptomyces atratus. Proteins placed by automatic annotation (unreviewed entries).

Other members. Genes: prcA (SAMN02787144_1003215, A0A1K1XAL6), pup (SAMN02787144_1003213, A0A1K1XAN9), pafA (SAMN02787144_1003218, A0A1K1XBN6), prcB (SAMN02787144_1003214, A0A1K1XC69)

Pathway: proteasomal Pup-dependent pathway (protein degradation) in Streptomyces atratus.
